EMBL GEMs Corynebacterium ulceribovis DSM 45146: Cofactor and Prosthetic Group Biosynthesis
Organism: Corynebacterium ulceribovis DSM 45146
99 reactions and 82 genes.
The model file names no subsystems; reactions are grouped by the subsystem or pathway that their identifiers have in BiGG, VMH, KEGG or MetaCyc, so a group may be only a fragment of its pathway.

1. 4-aminobenzoate synthase, EC 4.1.3.38
   4-amino-4-deoxychorismate → 4-Aminobenzoate + H+ + Pyruvate  (cytosol)
   Genes: WP_018023945.1 or WP_018024789.1

2. Dihydropteroate synthase, EC 2.5.1.15
   4-Aminobenzoate + 6-hydroxymethyl-dihydropterin pyrophosphate → Dihydropteroate + Diphosphate  (cytosol)
   Genes: WP_018023613.1 or WP_026162364.1

3. Dihydrofolate synthase, EC 6.3.2.17
   ATP + Dihydropteroate + L-Glutamate → ADP + 7,8-Dihydrofolate + H+ + Phosphate  (cytosol)
   Genes: WP_018024452.1

4. Dihydrofolate reductase, EC 1.5.1.3
   7,8-Dihydrofolate + H+ + NADPH ⇌ NADP+ + 5,6,7,8-Tetrahydrofolate  (cytosol)
   Genes: WP_018024229.1

5. 1-deoxy-D-xylulose 5-phosphate synthase, EC 2.2.1.7
   Glyceraldehyde 3-phosphate + H+ + Pyruvate → CO2 + 1-deoxy-D-xylulose 5-phosphate  (cytosol)
   Genes: WP_018023888.1

6. 1-deoxy-D-xylulose reductoisomerase, EC 1.1.1.267
   1-deoxy-D-xylulose 5-phosphate + H+ + NADPH → 2-C-methyl-D-erythritol 4-phosphate + NADP+  (cytosol)
   Genes: WP_026162161.1

7. 2-C-methyl-D-erythritol 4-phosphate cytidylyltransferase, EC 2.7.7.60
   2-C-methyl-D-erythritol 4-phosphate + CTP + H+ → 4-(cytidine 5'-diphospho)-2-C-methyl-D-erythritol + Diphosphate  (cytosol)
   Genes: WP_018024842.1

8. 4-(cytidine 5'-diphospho)-2-C-methyl-D-erythritol kinase, EC 2.7.1.148
   4-(cytidine 5'-diphospho)-2-C-methyl-D-erythritol + ATP → 2-phospho-4-(cytidine 5'-diphospho)-2-C-methyl-D-erythritol + ADP + H+  (cytosol)
   Genes: WP_018024298.1

9. 2-C-methyl-D-erythritol 2,4-cyclodiphosphate synthase, EC 4.6.1.12
   2-phospho-4-(cytidine 5'-diphospho)-2-C-methyl-D-erythritol → 2-C-methyl-D-erythritol 2,4-cyclodiphosphate + CMP  (cytosol)
   Genes: WP_018024841.1

10. 2C-methyl-D-erythritol 2,4 cyclodiphosphate dehydratase
   2-C-methyl-D-erythritol 2,4-cyclodiphosphate + NADH → 1-hydroxy-2-methyl-2-(E)-butenyl 4-diphosphate + H2O + NAD+  (cytosol)
   Genes: WP_018023801.1

11. 1-hydroxy-2-methyl-2-(E)-butenyl 4-diphosphate reductase (dmpp), EC 1.17.1.2
   H+ + 1-hydroxy-2-methyl-2-(E)-butenyl 4-diphosphate + NADH → Dimethylallyl diphosphate + H2O + NAD+  (cytosol)
   Genes: WP_018024731.1 or WP_040427884.1

12. Dimethylallyltranstransferase, EC 2.5.1.1
   Dimethylallyl diphosphate + Isopentenyl diphosphate → Geranyl diphosphate + Diphosphate  (cytosol)
   Genes: WP_018023246.1 or WP_018024600.1

13. Geranyltranstransferase, EC 2.5.1.10
   Geranyl diphosphate + Isopentenyl diphosphate → Farnesyl diphosphate + Diphosphate  (cytosol)
   Genes: WP_018023246.1 or WP_018024600.1 or WP_026162109.1

14. Octaprenyl pyrophosphate synthase, EC 2.5.1.90
   Farnesyl diphosphate + 5 Isopentenyl diphosphate → All-trans-Octaprenyl diphosphate + 5 Diphosphate  (cytosol)
   Genes: WP_018023246.1

15. 1,4-dihydroxy-2-naphthoate octaprenyltransferase
   1,4-Dihydroxy-2-naphthoate + All-trans-Octaprenyl diphosphate → 2-Demethylmenaquinone 8 + CO2 + H+ + Diphosphate  (cytosol)
   Genes: WP_018023232.1

16. S-adenosylmethione:2-demethylmenaquinone methyltransferase
   2-Demethylmenaquinone 8 + S-Adenosyl-L-methionine → S-Adenosyl-L-homocysteine + H+ + Menaquinone 8  (cytosol)
   Genes: WP_026162233.1

17. Isopentenyl-diphosphate D-isomerase, EC 5.3.3.2
   Isopentenyl diphosphate ⇌ Dimethylallyl diphosphate  (cytosol)
   Genes: WP_018024133.1

18. 1-hydroxy-2-methyl-2-(E)-butenyl 4-diphosphate reductase (ipdp), EC 1.17.1.2
   H+ + 1-hydroxy-2-methyl-2-(E)-butenyl 4-diphosphate + NADH → H2O + Isopentenyl diphosphate + NAD+  (cytosol)
   Genes: WP_018024731.1 or WP_040427884.1

19. Thiazole phosphate synthesis
   ATP + L-Cysteine + 1-deoxy-D-xylulose 5-phosphate + L-Tyrosine → 4-Methyl-5-(2-phosphoethyl)-thiazole + L-Alanine + AMP + CO2 + H+ + H2O + Diphosphate + 4-Hydroxy-benzyl alcohol  (cytosol)
   Genes: WP_018023900.1 or WP_018023902.1

20. Thiamine-phosphate diphosphorylase, EC 2.5.1.3
   2-Methyl-4-amino-5-hydroxymethylpyrimidine diphosphate + 4-Methyl-5-(2-phosphoethyl)-thiazole + H+ → Diphosphate + Thiamin monophosphate  (cytosol)
   Genes: WP_018023903.1

21. Thiamine-phosphate kinase, EC 2.7.4.16
   ATP + Thiamin monophosphate → ADP + Thiamine diphosphate  (cytosol)
   Genes: WP_018023753.1

22. 2-oxoglutarate decarboxylase, EC 4.1.1.71
   2-Oxoglutarate + H+ + Thiamine diphosphate → CO2 + Succinate semialdehyde-thiamin diphosphate anion  (cytosol)
   Genes: WP_018023241.1

23. 2-succinyl-6-hydroxy-2,4-cyclohexadiene 1-carboxylate synthase
   Isochorismate + Succinate semialdehyde-thiamin diphosphate anion → 2-Succinyl-6-hydroxy-2,4-cyclohexadiene-1-carboxylate + Pyruvate + Thiamine diphosphate  (cytosol)
   Genes: WP_018023241.1

24. O-succinylbenzoate-CoA synthase, EC 4.2.1.113
   2-Succinyl-6-hydroxy-2,4-cyclohexadiene-1-carboxylate → H2O + O-Succinylbenzoate  (cytosol)
   Genes: WP_083879909.1

25. O-succinylbenzoate-CoA ligase, EC 6.2.1.26
   ATP + CoA + O-Succinylbenzoate → AMP + Diphosphate + O-Succinylbenzoyl-CoA  (cytosol)
   Genes: WP_018023810.1 or WP_040427960.1

26. Naphthoate synthase, EC 4.1.3.36
   O-Succinylbenzoyl-CoA → CoA + 1,4-Dihydroxy-2-naphthoate  (cytosol)
   Genes: WP_026162047.1

27. Thiamin pyrophosphatase, EC 3.6.1.15
   H2O + Thiamine diphosphate → H+ + Phosphate + Thiamin monophosphate  (cytosol)
   Genes: WP_018025049.1

28. Aspartate 1-decarboxylase, EC 4.1.1.15
   L-Aspartate + H+ → Beta-Alanine + CO2  (cytosol)
   Genes: WP_018024855.1

29. Pantothenate synthase, EC 6.3.2.1
   Beta-Alanine + ATP + (R)-Pantoate → AMP + H+ + (R)-Pantothenate + Diphosphate  (cytosol)
   Genes: WP_018024856.1

30. Pantothenate kinase, EC 2.7.1.33
   ATP + (R)-Pantothenate → D-4'-Phosphopantothenate + ADP + H+  (cytosol)
   Genes: WP_040427882.1

31. Phosphopantothenate-cysteine ligase, EC 6.3.2.5
   D-4'-Phosphopantothenate + CTP + L-Cysteine → N-((R)-4-Phosphopantothenoyl)-L-cysteine + CMP + H+ + Diphosphate  (cytosol)
   Genes: WP_018023965.1

32. Phosphopantothenoylcysteine decarboxylase, EC 4.1.1.36
   N-((R)-4-Phosphopantothenoyl)-L-cysteine + H+ → CO2 + Pantetheine 4'-phosphate  (cytosol)
   Genes: WP_018023965.1

33. Pantetheine-phosphate adenylyltransferase, EC 2.7.7.3
   ATP + H+ + Pantetheine 4'-phosphate → Dephospho-CoA + Diphosphate  (cytosol)
   Genes: WP_018023759.1

34. Dephospho-CoA kinase, EC 2.7.1.24
   ATP + Dephospho-CoA → ADP + CoA + H+  (cytosol)
   Genes: WP_018024733.1

35. L-aspartate oxidase, EC 1.5.99
   L-Aspartate + Fumarate → H+ + Iminoaspartate + Succinate  (cytosol)
   Genes: WP_018023210.1

36. Quinolinate synthase, EC 2.5.1.72
   Dihydroxyacetone phosphate + Iminoaspartate → 2 H2O + Phosphate + Quinolinate  (cytosol)
   Genes: WP_083879996.1

37. Nicotinate-nucleotide diphosphorylase (carboxylating), EC 2.4.2.19
   2 H+ + 5-Phospho-alpha-D-ribose 1-diphosphate + Quinolinate → CO2 + Nicotinate D-ribonucleotide + Diphosphate  (cytosol)
   Genes: WP_018024689.1

38. Biotin synthase (ala-L producing)
   L-Cysteine + Dethiobiotin → L-Alanine + Biotin + 2 H+  (cytosol)
   Genes: WP_018024683.1

39. Biotin synthase, EC 2.8.1.6
   Dethiobiotin + 2 Sulfur ⇌ Biotin + Hydrogen sulfide  (cytosol)
   Genes: WP_018024683.1

40. 3,4-Dihydroxy-2-butanone-4-phosphate synthase, EC 4.1.99.12
   D-Ribulose 5-phosphate → 3,4-dihydroxy-2-butanone 4-phosphate + Formate + H+  (cytosol)

41. Riboflavin synthase, EC 2.5.1.78
   4-(1-D-Ribitylamino)-5-aminouracil + 3,4-dihydroxy-2-butanone 4-phosphate → 6,7-Dimethyl-8-(1-D-ribityl)lumazine + 2 H2O + Phosphate  (cytosol)
   Genes: WP_018023974.1 and WP_026162207.1

42. Riboflavin synthase, EC 2.5.1.9
   2 6,7-Dimethyl-8-(1-D-ribityl)lumazine → 4-(1-D-Ribitylamino)-5-aminouracil + Riboflavin  (cytosol)
   Genes: WP_018023974.1 and WP_026162207.1

43. Riboflavin kinase, EC 2.7.1.26
   ATP + Riboflavin → ADP + FMN + H+  (cytosol)
   Genes: WP_018024037.1 or WP_026162170.1

44. FMN adenylyltransferase, EC 2.7.7.2
   ATP + FMN + H+ → FAD + Diphosphate  (cytosol)
   Genes: WP_026162170.1

45. FMN reductase, EC 1.5.1.42
   FMN + H+ + NADH → Reduced FMN + NAD+  (cytosol)
   Genes: WP_018023931.1 or WP_018024547.1 or WP_026162340.1

46. FMN reductase, EC 1.5.1.39
   FMN + H+ + NADPH → Reduced FMN + NADP+  (cytosol)
   Genes: WP_018023931.1 or WP_018024547.1

47. 2 3 dihydroxybenzoylserine hydrolase
   2,3-dihydroxybenzoylserine + H2O → 2,3-Dihydroxybenzoate + H+ + L-Serine  (cytosol)

48. 2,3-dihydroxybenzoate adenylate synthase, EC 2.7.7.58
   2,3-Dihydroxybenzoate + ATP → (2,3-Dihydroxybenzoyl)adenylate + Diphosphate  (cytosol)

49. Enterochelin synthase
   3 (2,3-Dihydroxybenzoyl)adenylate + 3 L-seryl-AMP → 6 AMP + Enterochelin + 6 H+  (cytosol)

50. (L-seryl)adenylate synthase
   ATP + H+ + L-Serine ⇌ Diphosphate + L-seryl-AMP  (cytosol)
   Genes: WP_018024871.1

51. Fe(III) reduction
   FADH2 + 2 Fe3+ → FAD + 2 Fe2+ + 2 H+  (cytosol)

52. Ferrochelatase, EC 4.99.1.1
   Fe2+ + Protoporphyrin → 2 H+ + Protoheme  (cytosol)
   Genes: WP_018024019.1

53. ISC [2Fe-2S] Synthesis II
   FADH2 + 2 Fe2+ + 2 IscS with bound sulfur + IscU with bound [2Fe-2S] cluster → FAD + 6 H+ + 2 IscS sulfur acceptor protein + IscU with two bound [2Fe-2S] clusters  (cytosol)
   Genes: WP_018023686.1 and WP_026162216.1

54. ISC Cysteine desulfuration
   L-Cysteine + IscS sulfur acceptor protein → L-Alanine + IscS with bound sulfur  (cytosol)
   Genes: WP_018023686.1

55. ISC [2Fe-2S] regeneration
   [2Fe-1S] desulfurated iron-sulfur cluster + IscS with bound sulfur + IscU scaffold protein → 4 H+ + IscS sulfur acceptor protein + IscU with bound [2Fe-2S] cluster  (cytosol)
   Genes: WP_018023686.1 and WP_026162216.1

56. ISC [4Fe-4S] Reduction
   FADH2 + 2 H+ + IscU with two bound [2Fe-2S] clusters → FAD + IscU with bound [4Fe-4S] cluster  (cytosol)
   Genes: WP_018023686.1 and WP_026162216.1

57. ISC [4Fe-4S] Transfer
   4 H+ + IscU with bound [4Fe-4S] cluster → [4Fe-4S] iron-sulfur cluster + IscU scaffold protein  (cytosol)
   Genes: WP_018023686.1 and WP_026162216.1

58. Lipoate synthase
   [4Fe-4S] iron-sulfur cluster + 2 S-Adenosyl-L-methionine + H+ + NAD+ + Octanoate (protein bound) → [2Fe-2S] iron-sulfur cluster + 2 5'-Deoxyadenosine + 2 Fe2+ + Lipoate (protein bound) + 2 L-Methionine + NADH  (cytosol)
   Genes: WP_018024566.1

59. Biotin synthase
   [2Fe-2S] iron-sulfur cluster + S-Adenosyl-L-methionine + Dethiobiotin → [2Fe-1S] desulfurated iron-sulfur cluster + Biotin + 5'-Deoxyadenosine + H+ + L-Methionine  (cytosol)

60. 5'-deoxyadenosine nuclosidase
   5'-Deoxyadenosine + H2O → 5'-deoxyribose + Adenine  (cytosol)

61. GDP diphosphokinase, EC 2.7.6.5
   ATP + GDP → AMP + H+ + Guanosine 3',5'-bis(diphosphate)  (cytosol)

62. Guanosine-3',5'-bis(diphosphate) 3'-diphosphatase, EC 3.1.7.2
   H2O + Guanosine 3',5'-bis(diphosphate) → GDP + Diphosphate  (cytosol)
   Genes: WP_018023522.1

63. Glutathione oxidoreductase, EC 1.8.1.7
   Oxidized glutathione + H+ + NADPH ⇌ 2 Reduced glutathione + NADP+  (cytosol)
   Genes: WP_018023805.1

64. GTP cyclohydrolase I, EC 3.5.4.16
   GTP + H2O → 2-Amino-4-hydroxy-6-(erythro-1,2,3-trihydroxypropyl)dihydropteridine triphosphate + Formate + H+  (cytosol)
   Genes: WP_018024863.1

65. Dihydroneopterin triphosphate pyrophosphatase, EC 3.6.1.67
   2-Amino-4-hydroxy-6-(erythro-1,2,3-trihydroxypropyl)dihydropteridine triphosphate + H2O → Dihydroneopterin monophosphate + H+ + Diphosphate  (cytosol)
   Genes: WP_018023640.1

66. Dihydroneopterin monophosphate dephosphorylase, EC 3.6.1.-
   Dihydroneopterin monophosphate + H2O → Dihydroneopterin + Phosphate  (cytosol)
   Genes: WP_018023640.1

67. Dihydroneopterin aldolase reversible, EC 4.1.2.25
   Dihydroneopterin ⇌ 6-hydroxymethyl dihydropterin + Glycolaldehyde  (cytosol)
   Genes: WP_018024861.1

68. 6-hydroxymethyl-dihydropterin pyrophosphokinase, EC 2.7.6.3
   6-hydroxymethyl dihydropterin + ATP → 6-hydroxymethyl-dihydropterin pyrophosphate + AMP + H+  (cytosol)

69. GTP cyclohydrolase II (25drapp), EC 3.5.4.25
   GTP + 3 H2O → 2,5-Diamino-6-(ribosylamino)-4-(3H)-pyrimidinone 5'-phosphate + Formate + 2 H+ + Diphosphate  (cytosol)

70. Diaminohydroxyphosphoribosylaminopryrimidine deaminase (25drapp), EC 3.5.4.26
   2,5-Diamino-6-(ribosylamino)-4-(3H)-pyrimidinone 5'-phosphate + H+ + H2O → 5-Amino-6-(5'-phosphoribosylamino)uracil + Ammonium  (cytosol)
   Genes: WP_083879970.1

71. 5-amino-6-(5-phosphoribosylamino)uracil reductase, EC 1.1.1.193
   5-Amino-6-(5'-phosphoribosylamino)uracil + H+ + NADPH → 5-Amino-6-(5'-phosphoribitylamino)uracil + NADP+  (cytosol)
   Genes: WP_018023906.1

72. Pyrimidine phosphatase, EC 3.1.3.-
   5-Amino-6-(5'-phosphoribitylamino)uracil + H2O → 4-(1-D-Ribitylamino)-5-aminouracil + Phosphate  (cytosol)

73. GTP diphosphokinase, EC 2.7.6.5
   ATP + GTP → AMP + Guanosine 3'-diphosphate 5'-triphosphate + H+  (cytosol)
   Genes: WP_018024675.1 or WP_026162193.1

74. Guanosine 3'-diphosphate 5'-triphosphate 3'-diphosphatase, EC 3.1.7.2
   Guanosine 3'-diphosphate 5'-triphosphate + H2O → GTP + Diphosphate  (cytosol)
   Genes: WP_018023522.1

75. Hydroxymethylpyrimidine kinase (ATP), EC 2.7.1.49
   4-Amino-5-hydroxymethyl-2-methylpyrimidine + ATP → 4-Amino-2-methyl-5-phosphomethylpyrimidine + ADP + H+  (cytosol)
   Genes: WP_018024512.1

76. Phosphomethylpyrimidine kinase, EC 2.7.4.7
   4-Amino-2-methyl-5-phosphomethylpyrimidine + ATP → 2-Methyl-4-amino-5-hydroxymethylpyrimidine diphosphate + ADP  (cytosol)
   Genes: WP_018024512.1

77. 2-Methyl-4-amino-5-hydroxymethylpyrimidine diphosphatase
   2-Methyl-4-amino-5-hydroxymethylpyrimidine diphosphate + H2O → 4-Amino-2-methyl-5-phosphomethylpyrimidine + H+ + Phosphate  (cytosol)
   Genes: WP_018025049.1

78. Isochorismate synthase, EC 5.4.4.2
   Chorismate ⇌ Isochorismate  (cytosol)
   Genes: WP_018023717.1

79. Lipoyl(octanoyl) transferase
   H+ + Octanoyl-ACP (n-C8:0ACP) → Acyl carrier protein + Octanoate (protein bound)  (cytosol)
   Genes: WP_018024567.1

80. 3-methyl-2-oxobutanoate hydroxymethyltransferase, EC 2.1.2.11
   3-Methyl-2-oxobutanoate + H2O + 5,10-Methylenetetrahydrofolate → 2-Dehydropantoate + 5,6,7,8-Tetrahydrofolate  (cytosol)
   Genes: WP_018024542.1

81. 2-dehydropantoate 2-reductase, EC 1.1.1.169
   2-Dehydropantoate + H+ + NADPH → NADP+ + (R)-Pantoate  (cytosol)

82. NAD diphosphatase, EC 3.6.1.9
   H2O + NAD+ → AMP + 2 H+ + NMN  (cytosol)
   Genes: WP_018023690.1

83. NMN nucleosidase, EC 3.2.2.14
   H2O + NMN → H+ + Nicotinamide + Alpha-D-Ribose 5-phosphate  (cytosol)

84. Nicotinamidase, EC 3.5.1.19
   H2O + Nicotinamide → Nicotinate + Ammonium  (cytosol)
   Genes: WP_018023593.1

85. Nicotinic acid mononucleotide pyrophosphorylase, EC 6.3.4.21
   ATP + H2O + Nicotinate + 5-Phospho-alpha-D-ribose 1-diphosphate → ADP + Nicotinate D-ribonucleotide + Phosphate + Diphosphate  (cytosol)
   Genes: WP_018024393.1

86. NAD kinase, EC 2.7.1.23
   ATP + NAD+ → ADP + H+ + NADP+  (cytosol)
   Genes: WP_018024171.1

87. NAD synthase (nh3), EC 6.3.1.5
   ATP + Deamino-NAD+ + Ammonium → AMP + H+ + NAD+ + Diphosphate  (cytosol)
   Genes: WP_018024380.1

88. Ribosylnicotinamide kinase, EC 2.7.1.22
   ATP + N Ribosylnicotinamide C11H15N2O5 → ADP + H+ + NMN  (cytosol)
   Genes: WP_018023402.1

89. Coproporphyrinogen oxidase (O2 required), EC 1.3.3.3
   Coproporphyrinogen III + 2 H+ + O2 → 2 CO2 + 2 H2O + Protoporphyrinogen IX  (cytosol)
   Genes: WP_018024492.1

90. Protoporphyrinogen oxidase (aerobic), EC 1.3.3.4
   1.5 O2 + Protoporphyrinogen IX → 3 H2O + Protoporphyrin  (cytosol)
   Genes: WP_026162186.1 or WP_083879930.1

91. Glutamate-1-semialdehyde aminotransferase, EC 5.4.3.8
   L-Glutamate 1-semialdehyde ⇌ 5-Amino-4-oxopentanoate  (cytosol)
   Genes: WP_018023220.1

92. Porphobilinogen synthase, EC 4.2.1.24
   2 5-Amino-4-oxopentanoate → H+ + 2 H2O + Porphobilinogen  (cytosol)
   Genes: WP_018023216.1

93. Hydroxymethylbilane synthase, EC 4.3.1.8
   H2O + 4 Porphobilinogen → Hydroxymethylbilane + 4 Ammonium  (cytosol)
   Genes: WP_018023214.1

94. Uroporphyrinogen-III synthase, EC 4.2.1.75
   Hydroxymethylbilane → H2O + Uroporphyrinogen III  (cytosol)
   Genes: WP_018023215.1

95. Uroporphyrinogen decarboxylase (uroporphyrinogen III), EC 4.1.1.37
   4 H+ + Uroporphyrinogen III → 4 CO2 + Coproporphyrinogen III  (cytosol)
   Genes: WP_026162185.1

96. Glutamyl-tRNA reductase, EC 1.2.1.70
   L-Glutamyl-tRNA(Glu) + H+ + NADPH → L-Glutamate 1-semialdehyde + NADP+ + TRNA (Glu)  (cytosol)
   Genes: WP_026162038.1

97. Glutamyl-tRNA synthetase, EC 6.1.1.24
   ATP + L-Glutamate + TRNA (Glu) → AMP + L-Glutamyl-tRNA(Glu) + Diphosphate  (cytosol)
   Genes: WP_018023101.1

98. Pyridoxal kinase, EC 2.7.1.35
   ATP + Pyridoxal → ADP + H+ + Pyridoxal 5'-phosphate  (cytosol)

99. Pyridoxal 5-phosphate phosphatase, EC 3.1.3.74
   H2O + Pyridoxal 5'-phosphate → Phosphate + Pyridoxal  (cytosol)
   Genes: WP_018024984.1